# Glycolysis / Gluconeogenesis - Tessaracoccus aquimaris
KEGG pathway tes00010
Organism: Tessaracoccus aquimaris (Prokaryotes > Bacteria > Actinomycetota > Tessaracoccus)
Projected from a reference pathway through KEGG orthologs, so not all of it need apply to this organism.
Class: Metabolism > Carbohydrate metabolism

## Glycolysis (Embden-Meyerhof pathway), glucose => pyruvate (module M00001, complete in this genome)
(1) alpha-D-Glucose => alpha-D-Glucose 6-phosphate. ATP + alpha-D-Glucose <=> ADP + alpha-D-Glucose 6-phosphate (R01786, EC 2.7.1.2). Catalysed by glucokinase: BW730_10565, BW730_17070. Alternatively: Polyphosphate + alpha-D-Glucose <=> Polyphosphate + alpha-D-Glucose 6-phosphate (R02189, EC 2.7.1.63). Catalysed by polyphosphate glucokinase: BW730_17170.
(2) alpha-D-Glucose 6-phosphate <=> D-Fructose 6-phosphate (R13199, EC 5.3.1.9). Catalysed by glucose-6-phosphate isomerase: BW730_17100.
(3) D-Fructose 6-phosphate => D-Fructose 1,6-bisphosphate. ATP + D-Fructose 6-phosphate <=> ADP + D-Fructose 1,6-bisphosphate (R00756, EC 2.7.1.11). Catalysed by ATP-dependent phosphofructokinase / diphosphate-dependent phosphofructokinase: BW730_17190.
(4) D-Fructose 1,6-bisphosphate <=> Glycerone phosphate + D-Glyceraldehyde 3-phosphate (R01068, EC 4.1.2.13). Catalysed by fructose-bisphosphate aldolase, class II: BW730_16930.
(5) Glycerone phosphate <=> D-Glyceraldehyde 3-phosphate. D-Glyceraldehyde 3-phosphate <=> Glycerone phosphate (R01015, EC 5.3.1.1). Catalysed by triosephosphate isomerase (TIM): BW730_07525.
(6) D-Glyceraldehyde 3-phosphate <=> 3-Phospho-D-glyceroyl phosphate. D-Glyceraldehyde 3-phosphate + Orthophosphate + NAD+ <=> 3-Phospho-D-glyceroyl phosphate + NADH + H+ (R01061, EC 1.2.1.12). Catalysed by glyceraldehyde 3-phosphate dehydrogenase (phosphorylating): BW730_07535.
(7) 3-Phospho-D-glyceroyl phosphate <=> 3-Phospho-D-glycerate. ATP + 3-Phospho-D-glycerate <=> ADP + 3-Phospho-D-glyceroyl phosphate (R01512, EC 2.7.2.3). Catalysed by phosphoglycerate kinase: BW730_07530.
(8) 3-Phospho-D-glycerate <=> 2-Phospho-D-glycerate. 2-Phospho-D-glycerate <=> 3-Phospho-D-glycerate (R01518, EC 5.4.2.11). Catalysed by 2,3-bisphosphoglycerate-dependent phosphoglycerate mutase: BW730_11870; 2,3-bisphosphoglycerate-dependent phosphoglycerate mutase: BW730_07270.
(9) 2-Phospho-D-glycerate <=> Phosphoenolpyruvate. 2-Phospho-D-glycerate <=> Phosphoenolpyruvate + H2O (R00658, EC 4.2.1.11). Catalysed by enolase 1/2/3: BW730_11205.
(10) Phosphoenolpyruvate => Pyruvate. ATP + Pyruvate <=> ADP + Phosphoenolpyruvate (R00200, EC 2.7.1.40). Catalysed by pyruvate kinase: BW730_07765.

## Pyruvate oxidation, pyruvate => acetyl-CoA (module M00307, complete in this genome)
(1) Pyruvate + Thiamin diphosphate => 2-(alpha-Hydroxyethyl)thiamine diphosphate. Pyruvate + Thiamin diphosphate <=> 2-(alpha-Hydroxyethyl)thiamine diphosphate + CO2 (R00014, EC 1.2.4.1). Catalysed by pyruvate dehydrogenase E1 component: BW730_04785.
(2) 2-(alpha-Hydroxyethyl)thiamine diphosphate + Enzyme N6-(lipoyl)lysine <=> [Dihydrolipoyllysine-residue acetyltransferase] S-acetyldihydrolipoyllysine + Thiamin diphosphate (R03270, EC 1.2.4.1). Catalysed by pyruvate dehydrogenase E1 component: BW730_04785.
(3) [Dihydrolipoyllysine-residue acetyltransferase] S-acetyldihydrolipoyllysine <=> Acetyl-CoA + Enzyme N6-(dihydrolipoyl)lysine. Acetyl-CoA + Enzyme N6-(dihydrolipoyl)lysine <=> CoA + [Dihydrolipoyllysine-residue acetyltransferase] S-acetyldihydrolipoyllysine (R02569, EC 2.3.1.12). Catalysed by pyruvate dehydrogenase E2 component (dihydrolipoyllysine-residue acetyltransferase): BW730_12045.
* Alternative to steps 1-3: Pyruvate => Acetyl-CoA. Pyruvate + CoA + NAD+ <=> Acetyl-CoA + CO2 + NADH + H+ (R00209, EC 1.2.1.104). Catalysed by pyruvate dehydrogenase E1 component: BW730_04785; dihydrolipoyl dehydrogenase: BW730_05425, BW730_08370, BW730_12040; pyruvate dehydrogenase E2 component (dihydrolipoyllysine-residue acetyltransferase): BW730_12045. Alternatively: 2 Reduced ferredoxin + Acetyl-CoA + CO2 + 2 H+ <=> 2 Oxidized ferredoxin + Pyruvate + CoA (R01196, EC 1.2.7.1, 1.2.7.11). Catalysed by 2-oxoglutarate/2-oxoacid ferredoxin oxidoreductase subunit alpha: BW730_01385; pyruvate-ferredoxin/flavodoxin oxidoreductase: BW730_11580. Alternatively: Pyruvate + CoA + Oxidized flavodoxin <=> Acetyl-CoA + CO2 + Reduced flavodoxin (R10866, EC 1.2.8.1). Catalysed by pyruvate-ferredoxin/flavodoxin oxidoreductase: BW730_11580.
(4) Enzyme N6-(dihydrolipoyl)lysine <=> Enzyme N6-(lipoyl)lysine. Enzyme N6-(dihydrolipoyl)lysine + NAD+ <=> Enzyme N6-(lipoyl)lysine + NADH + H+ (R07618, EC 1.8.1.4). Catalysed by dihydrolipoyl dehydrogenase: BW730_05425, BW730_08370, BW730_12040.

## Further reactions
* alpha-D-Glucose <=> beta-D-Glucose (R01602, EC 5.1.3.3). Catalysed by aldose 1-epimerase: BW730_03470.
* beta-D-Glucose => beta-D-Glucose 6-phosphate. ATP + beta-D-Glucose <=> ADP + beta-D-Glucose 6-phosphate (R01600, EC 2.7.1.2). Catalysed by glucokinase: BW730_10565, BW730_17070.
* beta-D-Glucose => beta-D-Glucose 6-phosphate. Polyphosphate + beta-D-Glucose <=> Polyphosphate + beta-D-Glucose 6-phosphate (R02187, EC 2.7.1.63). Catalysed by polyphosphate glucokinase: BW730_17170.
* alpha-D-Glucose 6-phosphate <=> beta-D-Glucose 6-phosphate (R02739, EC 5.1.3.15, 5.3.1.9). Catalysed by glucose-6-phosphate 1-epimerase: BW730_10395; glucose-6-phosphate isomerase: BW730_17100.
* alpha-D-Glucose 6-phosphate <=> beta-D-Fructose 6-phosphate (R02740, EC 5.3.1.9). Catalysed by glucose-6-phosphate isomerase: BW730_17100.
* D-Fructose 6-phosphate <=> D-Fructose 1,6-bisphosphate. Diphosphate + D-Fructose 6-phosphate <=> Orthophosphate + D-Fructose 1,6-bisphosphate (R00764, EC 2.7.1.90). Catalysed by diphosphate-dependent phosphofructokinase: BW730_05350; ATP-dependent phosphofructokinase / diphosphate-dependent phosphofructokinase: BW730_17190.
* Pyruvate <=> Phosphoenolpyruvate. ATP + Pyruvate + Orthophosphate <=> AMP + Phosphoenolpyruvate + Diphosphate (R00206, EC 2.7.9.1). Catalysed by pyruvate, orthophosphate dikinase: BW730_15290.
* Acetate => Acetyl-CoA. ATP + Acetate + CoA <=> AMP + Diphosphate + Acetyl-CoA (R00235, EC 6.2.1.1). Catalysed by acetyl-CoA synthetase: BW730_09555.
* Acetaldehyde <=> Acetate. Acetaldehyde + NAD+ + H2O <=> Acetate + NADH + H+ (R00710, EC 1.2.1.3). Catalysed by aldehyde dehydrogenase (NAD+): BW730_08425.
* Acetaldehyde <=> Acetate. Acetaldehyde + NADP+ + H2O <=> Acetate + NADPH + H+ (R00711, EC 1.2.1.-). Catalysed by aldehyde dehydrogenase: BW730_12825.
* (S)-Lactate <=> Pyruvate. (S)-Lactate + NAD+ <=> Pyruvate + NADH + H+ (R00703, EC 1.1.1.27). Catalysed by L-lactate dehydrogenase: BW730_16700.
* Ethanol <=> Acetaldehyde. Ethanol + NADP+ <=> Acetaldehyde + NADPH + H+ (R00746, EC 1.1.1.2). Catalysed by alcohol dehydrogenase (NADP+): BW730_03555; alcohol dehydrogenase (NADP+): BW730_01640, BW730_13060.
* Ethanol <=> Acetaldehyde. Ethanol + NAD+ <=> Acetaldehyde + NADH + H+ (R00754, EC 1.1.1.1). Catalysed by alcohol dehydrogenase, propanol-preferring: BW730_08030.
* D-Glucose 1-phosphate <=> alpha-D-Glucose 6-phosphate (R00959, EC 5.4.2.2). Catalysed by phosphoglucomutase: BW730_06530.
* D-Glucose => alpha-D-Glucose 6-phosphate. Protein N(pi)-phospho-L-histidine + D-Glucose <=> Protein histidine + alpha-D-Glucose 6-phosphate (R02738, EC 2.7.1.199). Catalysed by sugar PTS system EIIA component: BW730_05400, BW730_06140.
* Salicin => Salicin 6-phosphate. Protein N(pi)-phospho-L-histidine + Salicin <=> Protein histidine + Salicin 6-phosphate (R04394, EC 2.7.1.-). Catalysed by sugar PTS system EIIA component: BW730_05400, BW730_06140.
* Salicin 6-phosphate => beta-D-Glucose 6-phosphate. Salicin 6-phosphate + H2O <=> Salicyl alcohol + beta-D-Glucose 6-phosphate (R05134, EC 3.2.1.86). Catalysed by 6-phospho-beta-glucosidase: BW730_09760.
* Arbutin => Arbutin 6-phosphate. Protein N(pi)-phospho-L-histidine + Arbutin <=> Protein histidine + Arbutin 6-phosphate (R05132, EC 2.7.1.-). Catalysed by sugar PTS system EIIA component: BW730_05400, BW730_06140.
* Arbutin 6-phosphate => beta-D-Glucose 6-phosphate. Arbutin 6-phosphate + H2O <=> Hydroquinone + beta-D-Glucose 6-phosphate (R05133, EC 3.2.1.86). Catalysed by 6-phospho-beta-glucosidase: BW730_09760.

## Modules complete in this genome
* Glycolysis, core module involving three-carbon compounds (M00002)
* Glycolysis (Embden-Meyerhof pathway), glucose => pyruvate (M00001)
* Pyruvate oxidation, pyruvate => acetyl-CoA (M00307)
